One subsystem of Path2Models BMID000000141114, a genome-scale metabolic model of Cyanothece sp. (strain PCC 7424): 4 reactions and 3 genes.
The model assigns no subsystems; reactions are grouped by the KEGG pathway of their KEGG reaction, so a group may be only a fragment of its pathway. Arrows are two-way because the pipeline did not curate directions.

1. R08034, EC 1.12.7.2, 1.12.99.6, 1.2.7.1, 1.2.7.4, 1.2.99.2, 2.1.1.245
   2,4-Diamino-6-nitrotoluene <=> 2,4-Diamino-6-hydroxylaminotoluene  (intracellular)
   Genes: PCC7424_1817 or PCC7424_1818
   KEGG R08034

2. R08042, EC 1.-.-.-
   H2O + 2-hydroxylamino-4,6-dinitrotoluene + 2 NAD(+) <=> 2 H(+) + 2 NADH(2-) + 2,4,6-trinitrotoluene  (intracellular)
   Genes: PCC7424_2616
   KEGG R08042

3. R08017, EC 1.-.-.-
   2 H(+) + 2 NADH(2-) + 2,4,6-trinitrotoluene <=> 4-hydroxylamino-2,6-dinitrotoluene + H2O + 2 NAD(+)  (intracellular)
   Genes: PCC7424_2616
   KEGG R08017

4. R08014, EC 1.-.-.-, 1.7.1.-
   2 H(+) + 2,4,6-trinitrotoluene + 2 NADPH <=> 4-hydroxylamino-2,6-dinitrotoluene + H2O + 2 NADP(+)  (intracellular)
   Genes: PCC7424_2616
   KEGG R08014

Subsystem: Nitrotoluene degradation